Purine nucleoside salvage in Elaeophora elaphi

Class: Purine metabolism. Proteins placed by automatic annotation (unreviewed entries).

Member: purine-nucleoside phosphorylase (EC 2.4.2.1). Genes: A0A158Q8G0
  guanosine + phosphate = alpha-D-ribose 1-phosphate + guanine [RHEA:13233]
  inosine + phosphate = alpha-D-ribose 1-phosphate + hypoxanthine [RHEA:27646]
  2'-deoxyinosine + phosphate = 2-deoxy-alpha-D-ribose 1-phosphate + hypoxanthine [RHEA:27750]
  2'-deoxyguanosine + phosphate = 2-deoxy-alpha-D-ribose 1-phosphate + guanine [RHEA:27738]
